O-Antigen nucleotide sugar biosynthesis - Neotabrizicola shimadae
KEGG pathway nsm00541
Organism: Neotabrizicola shimadae (Prokaryotes > Bacteria > Alphaproteobacteria > Neotabrizicola)
Projected from a reference pathway through KEGG orthologs, so not all of it need apply to this organism.
Class: Metabolism > Glycan biosynthesis and metabolism

## dTDP-L-Rha biosynthesis, Glc-1P => dTDP-L-Rha (module M00793, complete in this genome)
Step 1: D-Glucose 1-phosphate => dTDP-glucose. dTTP + D-Glucose 1-phosphate <=> Diphosphate + dTDP-glucose (R02328, EC 2.7.7.24). Catalysed by glucose-1-phosphate thymidylyltransferase: rfbA (JO391_14895).
Step 2: dTDP-glucose => dTDP-4-oxo-6-deoxy-D-glucose. dTDP-glucose <=> dTDP-4-oxo-6-deoxy-D-glucose + H2O (R06513, EC 4.2.1.46). Catalysed by dTDP-glucose 4,6-dehydratase: rfbB (JO391_14905).
Step 3: dTDP-4-oxo-6-deoxy-D-glucose <=> dTDP-4-dehydro-beta-L-rhamnose (R06514, EC 5.1.3.13). Catalysed by dTDP-4-dehydrorhamnose 3,5-epimerase: rfbC (JO391_14910).
Step 4: dTDP-4-dehydro-beta-L-rhamnose => dTDP-L-rhamnose. dTDP-L-rhamnose + NADP+ <=> dTDP-4-dehydro-beta-L-rhamnose + NADPH + H+ (R02777, EC 1.1.1.133). Catalysed by dTDP-4-dehydrorhamnose reductase: rfbD (JO391_14900).

## GDP-L-Fuc biosynthesis, GDP-Man => GDP-L-Fuc (module M01016, complete in this genome)
Step 1: GDP-mannose => GDP-4-dehydro-6-deoxy-D-mannose. GDP-mannose <=> GDP-4-dehydro-6-deoxy-D-mannose + H2O (R00888, EC 4.2.1.47). Catalysed by GDPmannose 4,6-dehydratase: gmd (JO391_21270).
Step 2: GDP-4-dehydro-6-deoxy-D-mannose => GDP-L-fucose. GDP-L-fucose + NADP+ <=> GDP-4-dehydro-6-deoxy-D-mannose + NADPH + H+ (R05692, EC 1.1.1.271). Catalysed by GDP-L-fucose synthase: JO391_21245.

## Further reactions
UDP-glucose => UDP-glucuronate. UDP-glucose + H2O + 2 NAD+ <=> UDP-glucuronate + 2 NADH + 2 H+ (R00286, EC 1.1.1.22). Catalysed by UDPglucose 6-dehydrogenase: JO391_15105.
D-Mannose 1-phosphate <=> GDP-mannose. GTP + D-Mannose 1-phosphate <=> Diphosphate + GDP-mannose (R00885, EC 2.7.7.13). Catalysed by mannose-1-phosphate guanylyltransferase / mannose-6-phosphate isomerase: JO391_21190.
D-Glucose 1-phosphate <=> UDP-glucose. UTP + D-Glucose 1-phosphate <=> Diphosphate + UDP-glucose (R00289, EC 2.7.7.9). Catalysed by UTP--glucose-1-phosphate uridylyltransferase: galU (JO391_19455).
N-Acetyl-alpha-D-glucosamine 1-phosphate => UDP-N-acetyl-alpha-D-glucosamine. UTP + N-Acetyl-alpha-D-glucosamine 1-phosphate <=> Diphosphate + UDP-N-acetyl-alpha-D-glucosamine (R00416, EC 2.7.7.23). Catalysed by bifunctional UDP-N-acetylglucosamine pyrophosphorylase / glucosamine-1-phosphate N-acetyltransferase: glmU (JO391_05755).

## Other genes on the map
galE (JO391_07285): UDP-glucose 4-epimerase GalE [K01784; EC 5.1.3.2]
JO391_01330: NAD-dependent epimerase/dehydratase family protein [K08679; EC 5.1.3.6]
JO391_04685: phosphomannomutase [K01840; EC 5.4.2.8]

## Modules complete in this genome
dTDP-L-Rha biosynthesis, Glc-1P => dTDP-L-Rha (M00793)
GDP-L-Fuc biosynthesis, GDP-Man => GDP-L-Fuc (M01016)
